EMBL GEMs Paracoccus seriniphilus DSM 14827: Valine, leucine, and isoleucine metabolism
Organism: Paracoccus seriniphilus DSM 14827
21 reactions and 20 genes.
The model file names no subsystems; reactions are grouped by the subsystem or pathway that their identifiers have in BiGG, VMH, KEGG or MetaCyc, so a group may be only a fragment of its pathway.

1. 3-hydroxyisobutyryl-CoA hydrolase, EC 3.1.2.4
   H2O + (S)-3-Hydroxyisobutyryl-CoA -> CoA + H+ + 3-Hydroxy-2-methylpropanoate  (cytosol)

2. 3-hydroxyisobutyrate dehydrogenase, EC 1.1.1.35
   NAD+ + 3-Hydroxy-2-methylpropanoate -> H+ + NADH + (S)-Methylmalonate semialdehyde  (cytosol)
   Genes: WP_089344466.1

3. Acetolactate synthase, EC 2.2.1.6
   H+ + 2 Pyruvate -> (S)-2-Acetolactate + CO2  (cytosol)
   Genes: WP_089344302.1 or (WP_089343228.1 and WP_089343229.1)

4. Ketol-acid reductoisomerase (2,3-dihydroxy-3-methylbutanoate), EC 1.1.1.86
   (R)-2,3-Dihydroxy-3-methylbutanoate + NADP+ <-> (S)-2-Acetolactate + H+ + NADPH  (cytosol)
   Genes: WP_089342646.1

5. Acyl CoA dehydrogenase  isobutyryl CoA, EC 1.3.99.2
   O2 + 2 Isobutyryl-CoA -> 2 H2O + 2 2-Methylprop-2-enoyl-CoA  (cytosol)
   Genes: WP_089345924.1

6. Dihydroxy-acid dehydratase (2,3-dihydroxy-3-methylbutanoate), EC 4.2.1.9
   (R)-2,3-Dihydroxy-3-methylbutanoate -> 3-Methyl-2-oxobutanoate + H2O  (cytosol)
   Genes: WP_089342644.1 or WP_089343997.1 or WP_089345062.1

7. 2-isopropylmalate synthase, EC 2.3.3.13
   3-Methyl-2-oxobutanoate + Acetyl-CoA + H2O -> 3-Carboxy-3-hydroxy-4-methylpentanoate + CoA + H+  (cytosol)
   Genes: WP_089342728.1

8. 2-isopropylmalate hydratase, EC 4.2.1.33
   2-Isopropylmaleate + H2O <-> 3-Carboxy-3-hydroxy-4-methylpentanoate  (cytosol)
   Genes: WP_089343868.1 or (WP_089343868.1 and WP_089343870.1)

9. Valine dehydrogenase, EC 1.4.1.23, 1.4.1.9
   H2O + NAD+ + L-Valine <-> 3-Methyl-2-oxobutanoate + H+ + NADH + Ammonium  (cytosol)
   Genes: WP_089344709.1

10. Valine transaminase, EC 2.6.1.6
   2-Oxoglutarate + L-Valine <-> 3-Methyl-2-oxobutanoate + L-Glutamate  (cytosol)
   Genes: WP_089342851.1 or WP_089344058.1

11. Isoleucine transaminase, EC 2.6.1.42
   2-Oxoglutarate + L-Isoleucine <-> (S)-3-Methyl-2-oxopentanoate + L-Glutamate  (cytosol)
   Genes: WP_089342851.1

12. Leucine transaminase, EC 2.6.1.67
   2-Oxoglutarate + L-Leucine <-> 4-Methyl-2-oxopentanoate + L-Glutamate  (cytosol)
   Genes: WP_089344058.1

13. Leucine transaminase (irreversible), EC 2.6.1.67
   4-Methyl-2-oxopentanoate + L-Glutamate -> 2-Oxoglutarate + L-Leucine  (cytosol)
   Genes: WP_089342851.1 or WP_089343786.1

14. L leucine dehydrogenase, EC 1.4.1.9
   H2O + L-Leucine + NAD+ <-> 4-Methyl-2-oxopentanoate + H+ + NADH + Ammonium  (cytosol)
   Genes: WP_089344709.1

15. 3-isopropylmalate dehydrogenase, EC 1.1.1.85
   3-Carboxy-2-hydroxy-4-methylpentanoate + NAD+ -> 3-Carboxy-4-methyl-2-oxopentanoate + H+ + NADH  (cytosol)
   Genes: WP_089345367.1 or WP_089345546.1

16. 2-Oxo-4-methyl-3-carboxypentanoate decarboxylation, EC 1.1.1.85
   3-Carboxy-4-methyl-2-oxopentanoate + H+ -> 4-Methyl-2-oxopentanoate + CO2  (cytosol)
   Genes: WP_089345546.1 (can also be spontaneous)

17. 3-isopropylmalate dehydratase, EC 4.2.1.33
   3-Carboxy-2-hydroxy-4-methylpentanoate <-> 2-Isopropylmaleate + H2O  (cytosol)
   Genes: WP_089343868.1 or (WP_089343868.1 and WP_089343870.1)

18. L-threonine deaminase, EC 4.3.1.19
   L-Threonine -> 2-Oxobutanoate + Ammonium  (cytosol)
   Genes: WP_089343694.1 or WP_089344661.1

19. 2-aceto-2-hydroxybutanoate synthase, EC 2.2.1.6
   2-Oxobutanoate + H+ + Pyruvate -> (S)-2-Aceto-2-hydroxybutanoate + CO2  (cytosol)
   Genes: WP_089343228.1 and WP_089343229.1

20. Ketol-acid reductoisomerase (2-Acetolactate), EC 1.1.1.86
   (S)-2-Aceto-2-hydroxybutanoate + H+ + NADPH <-> (R)-2,3-Dihydroxy-3-methylpentanoate + NADP+  (cytosol)
   Genes: WP_089342646.1

21. Dihydroxy-acid dehydratase (2,3-dihydroxy-3-methylpentanoate), EC 4.2.1.9
   (R)-2,3-Dihydroxy-3-methylpentanoate -> (S)-3-Methyl-2-oxopentanoate + H2O  (cytosol)
   Genes: WP_089342644.1 or WP_089343997.1 or WP_089345062.1